Regulon: Cucsa.175390 targets
Species: Cucumis sativus
Database: PlantRegMap
Method: promoter scan with the factor's binding motif, no further support

Genes with the motif in their promoter (1873):
Cucsa.045910 Cucsa.357530 Cucsa.167160 Cucsa.383620 Cucsa.236570 Cucsa.231940 Cucsa.232110 Cucsa.129520 Cucsa.167090 Cucsa.288770 Cucsa.254940 Cucsa.254690 Cucsa.274330 Cucsa.075320 Cucsa.001840 Cucsa.398160 Cucsa.274650 Cucsa.341450 Cucsa.141950 Cucsa.341270 Cucsa.169610 Cucsa.283010 Cucsa.180080 Cucsa.075650 Cucsa.271300
Cucsa.337740 Cucsa.191620 Cucsa.027530 Cucsa.135250 Cucsa.336220 Cucsa.288830 Cucsa.394780 Cucsa.051290 Cucsa.041490 Cucsa.360210 Cucsa.049570 Cucsa.201260 Cucsa.143760 Cucsa.250070 Cucsa.256350 Cucsa.365800 Cucsa.050010 Cucsa.252260 Cucsa.108380 Cucsa.242730 Cucsa.359810 Cucsa.213330 Cucsa.198580 Cucsa.180990 Cucsa.285910
Cucsa.011020 Cucsa.386040 Cucsa.066340 Cucsa.178690 Cucsa.066660 Cucsa.372070 Cucsa.244470 Cucsa.313380 Cucsa.259890 Cucsa.302120 Cucsa.360150 Cucsa.327620 Cucsa.017040 Cucsa.377790 Cucsa.133290 Cucsa.086380 Cucsa.251040 Cucsa.049890 Cucsa.006310 Cucsa.161160 Cucsa.003900 Cucsa.123210 Cucsa.105890 Cucsa.129100 Cucsa.137620
Cucsa.074850 Cucsa.155430 Cucsa.050170 Cucsa.146610 Cucsa.149320 Cucsa.175650 Cucsa.242660 Cucsa.374690 Cucsa.197280 Cucsa.356830 Cucsa.370360 Cucsa.162080 Cucsa.285340 Cucsa.254840 Cucsa.377360 Cucsa.112460 Cucsa.161870 Cucsa.352070 Cucsa.101150 Cucsa.280440 Cucsa.234050 Cucsa.098390 Cucsa.112450 Cucsa.397980 Cucsa.292670
Cucsa.121480 Cucsa.206810 Cucsa.054690 Cucsa.142310 Cucsa.047700 Cucsa.219210 Cucsa.040330 Cucsa.162240 Cucsa.083130 Cucsa.117300 Cucsa.006220 Cucsa.135510 Cucsa.240320 Cucsa.359720 Cucsa.097160 Cucsa.144450 Cucsa.291800 Cucsa.117770 Cucsa.147790 Cucsa.365400 Cucsa.330520 Cucsa.012640 Cucsa.101520 Cucsa.089100 Cucsa.126860
Cucsa.058670 Cucsa.251740 Cucsa.157450 Cucsa.379910 Cucsa.163740 Cucsa.251000 Cucsa.045860 Cucsa.242400 Cucsa.047050 Cucsa.356970 Cucsa.377750 Cucsa.038100 Cucsa.285730 Cucsa.259030 Cucsa.161840 Cucsa.128980 Cucsa.042770 Cucsa.032460 Cucsa.159620 Cucsa.147900 Cucsa.255890 Cucsa.340930 Cucsa.374680 Cucsa.179000 Cucsa.124680
Cucsa.131230 Cucsa.397710 Cucsa.286540 Cucsa.306920 Cucsa.090870 Cucsa.018330 Cucsa.177540 Cucsa.063430 Cucsa.111140 Cucsa.319640 Cucsa.069780 Cucsa.349450 Cucsa.126760 Cucsa.109370 Cucsa.048850 Cucsa.094260 Cucsa.288930 Cucsa.036150 Cucsa.076970 Cucsa.178560 Cucsa.307850 Cucsa.014700 Cucsa.258670 Cucsa.383550 Cucsa.340430
Cucsa.054260 Cucsa.149230 Cucsa.343250 Cucsa.075260 Cucsa.352670 Cucsa.139200 Cucsa.075870 Cucsa.367290 Cucsa.092480 Cucsa.133350 Cucsa.238190 Cucsa.207620 Cucsa.132930 Cucsa.094970 Cucsa.193060 Cucsa.202330 Cucsa.099810 Cucsa.125460 Cucsa.381900 Cucsa.044460 Cucsa.349810 Cucsa.383710 Cucsa.184360 Cucsa.286740 Cucsa.059580
Cucsa.166830 Cucsa.278490 Cucsa.249300 Cucsa.392020 Cucsa.321490 Cucsa.196860 Cucsa.185930 Cucsa.396140 Cucsa.283360 Cucsa.146120 Cucsa.116750 Cucsa.005270 Cucsa.307060 Cucsa.272300 Cucsa.218320 Cucsa.378780 Cucsa.342930 Cucsa.161510 Cucsa.388480 Cucsa.097270 Cucsa.142880 Cucsa.084430 Cucsa.350590 Cucsa.066390 Cucsa.116800
Cucsa.383600 Cucsa.272530 Cucsa.162760 Cucsa.337100 Cucsa.127580 Cucsa.281130 Cucsa.239460 Cucsa.104470 Cucsa.054040 Cucsa.099840 Cucsa.103370 Cucsa.084790 Cucsa.393910 Cucsa.365470 Cucsa.111800 Cucsa.115540 Cucsa.302020 Cucsa.273100 Cucsa.217880 Cucsa.374110 Cucsa.126310 Cucsa.169940 Cucsa.087910 Cucsa.112750 Cucsa.363830
Cucsa.116560 Cucsa.066200 Cucsa.167060 Cucsa.103200 Cucsa.198280 Cucsa.388060 Cucsa.078240 Cucsa.218690 Cucsa.176490 Cucsa.327950 Cucsa.067160 Cucsa.202120 Cucsa.108760 Cucsa.163150 Cucsa.236070 Cucsa.161370 Cucsa.124420 Cucsa.282900 Cucsa.317620 Cucsa.383230 Cucsa.179240 Cucsa.232370 Cucsa.114960 Cucsa.108260 Cucsa.136590
Cucsa.047170 Cucsa.077970 Cucsa.029920 Cucsa.212620 Cucsa.253900 Cucsa.275630 Cucsa.067070 Cucsa.257630 Cucsa.043700 Cucsa.162930 Cucsa.284770 Cucsa.249360 Cucsa.130160 Cucsa.058020 Cucsa.185440 Cucsa.340270 Cucsa.368530 Cucsa.181940 Cucsa.123040 Cucsa.243990 Cucsa.301830 Cucsa.098260 Cucsa.017810 Cucsa.342730 Cucsa.054900
Cucsa.146680 Cucsa.118260 Cucsa.063750 Cucsa.271290 Cucsa.181010 Cucsa.196460 Cucsa.298400 Cucsa.280480 Cucsa.135830 Cucsa.257680 Cucsa.209350 Cucsa.103610 Cucsa.177010 Cucsa.083480 Cucsa.129640 Cucsa.357580 Cucsa.240230 Cucsa.065020 Cucsa.160580 Cucsa.300860 Cucsa.213680 Cucsa.150170 Cucsa.011570 Cucsa.149840 Cucsa.342360
Cucsa.360350 Cucsa.105380 Cucsa.148860 Cucsa.355770 Cucsa.313280 Cucsa.373400 Cucsa.043760 Cucsa.370610 Cucsa.273350 Cucsa.251830 Cucsa.081240 Cucsa.385670 Cucsa.183350 Cucsa.107730 Cucsa.145070 Cucsa.196900 Cucsa.049630 Cucsa.185480 Cucsa.047380 Cucsa.090240 Cucsa.352230 Cucsa.086640 Cucsa.151770 Cucsa.392040 Cucsa.304170
Cucsa.119890 Cucsa.327920 Cucsa.285120 Cucsa.048260 Cucsa.356380 Cucsa.362790 Cucsa.185780 Cucsa.217850 Cucsa.119350 Cucsa.136400 Cucsa.377740 Cucsa.282670 Cucsa.258880 Cucsa.181960 Cucsa.373370 Cucsa.133650 Cucsa.027460 Cucsa.360480 Cucsa.310900 Cucsa.178890 Cucsa.322070 Cucsa.010840 Cucsa.389010 Cucsa.232410 Cucsa.175400
Cucsa.335520 Cucsa.254590 Cucsa.284480 Cucsa.232150 Cucsa.143220 Cucsa.139620 Cucsa.238500 Cucsa.149290 Cucsa.121410 Cucsa.286440 Cucsa.253320 Cucsa.100910 Cucsa.310180 Cucsa.048660 Cucsa.341930 Cucsa.075580 Cucsa.011330 Cucsa.238150 Cucsa.352580 Cucsa.339840 Cucsa.236620 Cucsa.116960 Cucsa.272310 Cucsa.286450 Cucsa.284700
Cucsa.027370 Cucsa.113100 Cucsa.365840 Cucsa.100750 Cucsa.337780 Cucsa.360980 Cucsa.365850 Cucsa.248870 Cucsa.228510 Cucsa.353730 Cucsa.043990 Cucsa.101030 Cucsa.045680 Cucsa.048230 Cucsa.280390 Cucsa.100370 Cucsa.318820 Cucsa.176420 Cucsa.310870 Cucsa.096900 Cucsa.055400 Cucsa.257200 Cucsa.124620 Cucsa.156200 Cucsa.092430
Cucsa.348550 Cucsa.105330 Cucsa.046960 Cucsa.317380 Cucsa.289020 Cucsa.360020 Cucsa.353150 Cucsa.239690 Cucsa.106990 Cucsa.379800 Cucsa.005510 Cucsa.277660 Cucsa.129440 Cucsa.043260 Cucsa.341880 Cucsa.387890 Cucsa.070850 Cucsa.189590 Cucsa.364140 Cucsa.229010 Cucsa.153550 Cucsa.098130 Cucsa.387840 Cucsa.280210 Cucsa.164280
Cucsa.257920 Cucsa.365790 Cucsa.268920 Cucsa.112580 Cucsa.258720 Cucsa.356700 Cucsa.303250 Cucsa.264750 Cucsa.232180 Cucsa.142960 Cucsa.350540 Cucsa.370450 Cucsa.132780 Cucsa.112650 Cucsa.205120 Cucsa.002900 Cucsa.197040 Cucsa.098410 Cucsa.398760 Cucsa.279500 Cucsa.292660 Cucsa.395900 Cucsa.137080 Cucsa.250310 Cucsa.165290
Cucsa.291870 Cucsa.367270 Cucsa.272370 Cucsa.338890 Cucsa.115530 Cucsa.078170 Cucsa.386600 Cucsa.166230 Cucsa.178870 Cucsa.078400 Cucsa.134530 Cucsa.365440 Cucsa.031550 Cucsa.339080 Cucsa.282850 Cucsa.165900 Cucsa.148480 Cucsa.254160 Cucsa.348540 Cucsa.320290 Cucsa.382150 Cucsa.159910 Cucsa.106700 Cucsa.307900 Cucsa.160900
Cucsa.140690 Cucsa.098650 Cucsa.232300 Cucsa.395920 Cucsa.016450 Cucsa.253960 Cucsa.198160 Cucsa.398770 Cucsa.099760 Cucsa.237350 Cucsa.181800 Cucsa.255400 Cucsa.271870 Cucsa.314030 Cucsa.058540 Cucsa.158680 Cucsa.048640 Cucsa.266260 Cucsa.091590 Cucsa.212380 Cucsa.296080 Cucsa.186160 Cucsa.181110 Cucsa.298410 Cucsa.148040
Cucsa.158060 Cucsa.396080 Cucsa.394130 Cucsa.054530 Cucsa.333940 Cucsa.116360 Cucsa.353790 Cucsa.094350 Cucsa.041950 Cucsa.164960 Cucsa.137360 Cucsa.255310 Cucsa.303150 Cucsa.192480 Cucsa.316150 Cucsa.107190 Cucsa.217940 Cucsa.213520 Cucsa.032260 Cucsa.066880 Cucsa.218050 Cucsa.144150 Cucsa.065760 Cucsa.241220 Cucsa.056000
Cucsa.124870 Cucsa.094340 Cucsa.192180 Cucsa.284520 Cucsa.083610 Cucsa.025190 Cucsa.383570 Cucsa.078770 Cucsa.066510 Cucsa.311250 Cucsa.236410 Cucsa.300870 Cucsa.307320 Cucsa.237260 Cucsa.319310 Cucsa.308490 Cucsa.073260 Cucsa.077360 Cucsa.126540 Cucsa.097430 Cucsa.310200 Cucsa.196540 Cucsa.393880 Cucsa.094280 Cucsa.134450
Cucsa.341640 Cucsa.050890 Cucsa.265880 Cucsa.322410 Cucsa.179930 Cucsa.313030 Cucsa.218750 Cucsa.352820 Cucsa.307170 Cucsa.339630 Cucsa.095310 Cucsa.362400 Cucsa.201310 Cucsa.075600 Cucsa.338370 Cucsa.023230 Cucsa.180120 Cucsa.069220 Cucsa.052870 Cucsa.213090 Cucsa.250560 Cucsa.364500 Cucsa.077430 Cucsa.181750 Cucsa.041960
Cucsa.099280 Cucsa.096960 Cucsa.219600 Cucsa.107170 Cucsa.218390 Cucsa.097880 Cucsa.286240 Cucsa.034840 Cucsa.114350 Cucsa.363170 Cucsa.318780 Cucsa.183650 Cucsa.339990 Cucsa.299710 Cucsa.132220 Cucsa.158440 Cucsa.086410 Cucsa.236480 Cucsa.310130 Cucsa.283250 Cucsa.074680 Cucsa.010600 Cucsa.280870 Cucsa.281210 Cucsa.097380
Cucsa.362680 Cucsa.369500 Cucsa.041580 Cucsa.159750 Cucsa.391840 Cucsa.337000 Cucsa.045220 Cucsa.122420 Cucsa.110070 Cucsa.377830 Cucsa.364760 Cucsa.115650 Cucsa.206990 Cucsa.033170 Cucsa.011900 Cucsa.045070 Cucsa.244260 Cucsa.213100 Cucsa.239760 Cucsa.312870 Cucsa.381890 Cucsa.142680 Cucsa.169530 Cucsa.358970 Cucsa.138680
Cucsa.061700 Cucsa.206900 Cucsa.349330 Cucsa.310360 Cucsa.337900 Cucsa.328190 Cucsa.253840 Cucsa.283140 Cucsa.111810 Cucsa.197420 Cucsa.111420 Cucsa.197080 Cucsa.146950 Cucsa.128110 Cucsa.313520 Cucsa.365810 Cucsa.032570 Cucsa.364580 Cucsa.122030 Cucsa.332630 Cucsa.257640 Cucsa.373490 Cucsa.193360 Cucsa.068910 Cucsa.261630
Cucsa.029410 Cucsa.196310 Cucsa.059140 Cucsa.274430 Cucsa.361400 Cucsa.132750 Cucsa.250370 Cucsa.196660 Cucsa.207660 Cucsa.365770 Cucsa.158730 Cucsa.291890 Cucsa.316070 Cucsa.134820 Cucsa.266030 Cucsa.091260 Cucsa.235620 Cucsa.265610 Cucsa.102310 Cucsa.378560 Cucsa.113720 Cucsa.234260 Cucsa.275700 Cucsa.095750 Cucsa.271250
Cucsa.043350 Cucsa.356030 Cucsa.108700 Cucsa.196960 Cucsa.175300 Cucsa.089150 Cucsa.121540 Cucsa.033750 Cucsa.072770 Cucsa.161020 Cucsa.179650 Cucsa.240780 Cucsa.136710 Cucsa.130460 Cucsa.129570 Cucsa.322850 Cucsa.021410 Cucsa.096850 Cucsa.343260 Cucsa.343020 Cucsa.117170 Cucsa.172080 Cucsa.161980 Cucsa.242910 Cucsa.044410
Cucsa.142780 Cucsa.185650 Cucsa.242840 Cucsa.088290 Cucsa.356090 Cucsa.372800 Cucsa.207570 Cucsa.219960 Cucsa.098380 Cucsa.181900 Cucsa.114330 Cucsa.217840 Cucsa.143720 Cucsa.363450 Cucsa.141640 Cucsa.127520 Cucsa.187910 Cucsa.206000 Cucsa.094910 Cucsa.098300 Cucsa.129780 Cucsa.175830 Cucsa.339920 Cucsa.120990 Cucsa.277230
Cucsa.271580 Cucsa.364990 Cucsa.275450 Cucsa.143140 Cucsa.178200 Cucsa.094890 Cucsa.113320 Cucsa.126390 Cucsa.054580 Cucsa.043780 Cucsa.066670 Cucsa.050050 Cucsa.083940 Cucsa.310840 Cucsa.074420 Cucsa.184560 Cucsa.048050 Cucsa.338750 Cucsa.280250 Cucsa.090950 Cucsa.362640 Cucsa.050180 Cucsa.052680 Cucsa.009280 Cucsa.160840
Cucsa.240440 Cucsa.089190 Cucsa.273410 Cucsa.202090 Cucsa.098080 Cucsa.252430 Cucsa.054030 Cucsa.356930 Cucsa.185900 Cucsa.178680 Cucsa.084230 Cucsa.383670 Cucsa.232730 Cucsa.385510 Cucsa.069160 Cucsa.077910 Cucsa.056170 Cucsa.310690 Cucsa.103580 Cucsa.119690 Cucsa.130780 Cucsa.059850 Cucsa.097780 Cucsa.119100 Cucsa.086260
Cucsa.267110 Cucsa.378920 Cucsa.179920 Cucsa.073020 Cucsa.308920 Cucsa.213490 Cucsa.188110 Cucsa.255660 Cucsa.345960 Cucsa.239820 Cucsa.180030 Cucsa.357250 Cucsa.128610 Cucsa.260450 Cucsa.164930 Cucsa.067550 Cucsa.079400 Cucsa.275610 Cucsa.309000 Cucsa.132850 Cucsa.219490 Cucsa.178830 Cucsa.116540 Cucsa.105440 Cucsa.364400
Cucsa.086680 Cucsa.162600 Cucsa.245760 Cucsa.115550 Cucsa.041890 Cucsa.135590 Cucsa.181780 Cucsa.137650 Cucsa.042580 Cucsa.096260 Cucsa.083700 Cucsa.325290 Cucsa.322880 Cucsa.050990 Cucsa.164980 Cucsa.326010 Cucsa.012930 Cucsa.177320 Cucsa.164710 Cucsa.124370 Cucsa.272110 Cucsa.342610 Cucsa.192330 Cucsa.255130 Cucsa.059570
Cucsa.188160 Cucsa.295170 Cucsa.235570 Cucsa.176090 Cucsa.130270 Cucsa.196260 Cucsa.360450 Cucsa.144310 Cucsa.084000 Cucsa.242780 Cucsa.023030 Cucsa.218720 Cucsa.237420 Cucsa.396070 Cucsa.285470 Cucsa.097440 Cucsa.089700 Cucsa.185340 Cucsa.266070 Cucsa.118770 Cucsa.299560 Cucsa.304180 Cucsa.316180 Cucsa.164240 Cucsa.356230
Cucsa.116580 Cucsa.336010 Cucsa.296070 Cucsa.313020 Cucsa.051220 Cucsa.308810 Cucsa.332040 Cucsa.364160 Cucsa.363240 Cucsa.337560 Cucsa.320300 Cucsa.167250 Cucsa.252770 Cucsa.117200 Cucsa.182160 Cucsa.042300 Cucsa.136480 Cucsa.321430 Cucsa.059760 Cucsa.045470 Cucsa.313080 Cucsa.147620 Cucsa.180460 Cucsa.323140 Cucsa.280350
Cucsa.197000 Cucsa.127490 Cucsa.360740 Cucsa.218950 Cucsa.394550 Cucsa.179680 Cucsa.056190 Cucsa.219740 Cucsa.282700 Cucsa.135610 Cucsa.259560 Cucsa.385590 Cucsa.054200 Cucsa.158960 Cucsa.117790 Cucsa.081250 Cucsa.274730 Cucsa.273040 Cucsa.282910 Cucsa.012150 Cucsa.097190 Cucsa.097510 Cucsa.004460 Cucsa.312780 Cucsa.352540
Cucsa.258840 Cucsa.235110 Cucsa.097180 Cucsa.386640 Cucsa.034440 Cucsa.107340 Cucsa.152710 Cucsa.284880 Cucsa.349850 Cucsa.091150 Cucsa.045970 Cucsa.310350 Cucsa.256600 Cucsa.250000 Cucsa.258800 Cucsa.341550 Cucsa.113600 Cucsa.031380 Cucsa.111790 Cucsa.058870 Cucsa.184810 Cucsa.072970 Cucsa.241110 Cucsa.019320 Cucsa.121050
Cucsa.137530 Cucsa.184680 Cucsa.041700 Cucsa.075360 Cucsa.009190 Cucsa.088520 Cucsa.362670 Cucsa.173660 Cucsa.207250 Cucsa.259850 Cucsa.377640 Cucsa.166480 Cucsa.163720 Cucsa.260320 Cucsa.312960 Cucsa.387690 Cucsa.335480 Cucsa.286080 Cucsa.046510 Cucsa.102380 Cucsa.364190 Cucsa.032270 Cucsa.129000 Cucsa.094810 Cucsa.342060
Cucsa.165590 Cucsa.156180 Cucsa.165650 Cucsa.139300 Cucsa.239910 Cucsa.252620 Cucsa.142800 Cucsa.380670 Cucsa.283080 Cucsa.360640 Cucsa.002320 Cucsa.101020 Cucsa.059600 Cucsa.112120 Cucsa.096550 Cucsa.242430 Cucsa.365380 Cucsa.307450 Cucsa.157480 Cucsa.044190 Cucsa.106880 Cucsa.139440 Cucsa.109470 Cucsa.040640 Cucsa.118900
Cucsa.220580 Cucsa.121440 Cucsa.302820 Cucsa.165580 Cucsa.293940 Cucsa.045390 Cucsa.325800 Cucsa.339610 Cucsa.056080 Cucsa.161910 Cucsa.086340 Cucsa.094690 Cucsa.283120 Cucsa.118420 Cucsa.048720 Cucsa.338950 Cucsa.302980 Cucsa.126370 Cucsa.139450 Cucsa.260190 Cucsa.259900 Cucsa.163300 Cucsa.378710 Cucsa.370480 Cucsa.196620
Cucsa.156010 Cucsa.103110 Cucsa.289140 Cucsa.200230 Cucsa.281480 Cucsa.076420 Cucsa.125000 Cucsa.134650 Cucsa.255070 Cucsa.088320 Cucsa.096120 Cucsa.363670 Cucsa.397790 Cucsa.132360 Cucsa.320940 Cucsa.395050 Cucsa.356070 Cucsa.017350 Cucsa.002290 Cucsa.330540 Cucsa.116650 Cucsa.337650 Cucsa.066440 Cucsa.116390 Cucsa.092160
Cucsa.046350 Cucsa.102390 Cucsa.237370 Cucsa.072650 Cucsa.134480 Cucsa.123940 Cucsa.046990 Cucsa.348520 Cucsa.005210 Cucsa.394370 Cucsa.096720 Cucsa.048880 Cucsa.383740 Cucsa.277720 Cucsa.140440 Cucsa.109520 Cucsa.212560 Cucsa.220110 Cucsa.325940 Cucsa.113480 Cucsa.348850 Cucsa.113060 Cucsa.336990 Cucsa.032390 Cucsa.175980
Cucsa.103280 Cucsa.096930 Cucsa.255690 Cucsa.386630 Cucsa.159080 Cucsa.124960 Cucsa.108000 Cucsa.232740 Cucsa.159920 Cucsa.349790 Cucsa.273250 Cucsa.087000 Cucsa.323050 Cucsa.034660 Cucsa.369210 Cucsa.097770 Cucsa.089490 Cucsa.303060 Cucsa.044290 Cucsa.306620 Cucsa.046860 Cucsa.096020 Cucsa.158950 Cucsa.372150 Cucsa.102600
Cucsa.182060 Cucsa.032510 Cucsa.187210 Cucsa.313950 Cucsa.226870 Cucsa.100250 Cucsa.093660 Cucsa.213790 Cucsa.265690 Cucsa.209580 Cucsa.313230 Cucsa.120160 Cucsa.157960 Cucsa.234790 Cucsa.102360 Cucsa.342350 Cucsa.165910 Cucsa.118210 Cucsa.348960 Cucsa.236970 Cucsa.257510 Cucsa.238080 Cucsa.368590 Cucsa.102670 Cucsa.242280
Cucsa.217750 Cucsa.121020 Cucsa.041790 Cucsa.385660 Cucsa.218190 Cucsa.320340 Cucsa.167520 Cucsa.160910 Cucsa.138930 Cucsa.135630 Cucsa.086110 Cucsa.173540 Cucsa.024060 Cucsa.036620 Cucsa.038810 Cucsa.240520 Cucsa.201770 Cucsa.032950 Cucsa.184380 Cucsa.241610 Cucsa.349820 Cucsa.273320 Cucsa.112220 Cucsa.055900 Cucsa.343150
Cucsa.254280 Cucsa.252990 Cucsa.317600 Cucsa.033830 Cucsa.356290 Cucsa.101840 Cucsa.048790 Cucsa.253240 Cucsa.142460 Cucsa.234290 Cucsa.258490 Cucsa.004450 Cucsa.313310 Cucsa.341100 Cucsa.058420 Cucsa.143200 Cucsa.097260 Cucsa.102720 Cucsa.093820 Cucsa.312310 Cucsa.228370 Cucsa.136630 Cucsa.311730 Cucsa.065560 Cucsa.158270
Cucsa.120200 Cucsa.122150 Cucsa.355760 Cucsa.341670 Cucsa.352220 Cucsa.238220 Cucsa.388500 Cucsa.128900 Cucsa.168020 Cucsa.280820 Cucsa.271410 Cucsa.113350 Cucsa.019600 Cucsa.286560 Cucsa.116830 Cucsa.024040 Cucsa.280410 Cucsa.170820 Cucsa.366560 Cucsa.176850 Cucsa.106810 Cucsa.130380 Cucsa.139490 Cucsa.089620 Cucsa.359870
Cucsa.201360 Cucsa.253420 Cucsa.124750 Cucsa.160970 Cucsa.100390 Cucsa.348880 Cucsa.078180 Cucsa.120270 Cucsa.090340 Cucsa.213070 Cucsa.248550 Cucsa.032210 Cucsa.176780 Cucsa.326630 Cucsa.072570 Cucsa.113590 Cucsa.322790 Cucsa.031810 Cucsa.311170 Cucsa.201460 Cucsa.234380 Cucsa.303870 Cucsa.038070 Cucsa.146830 Cucsa.066780
Cucsa.180960 Cucsa.362910 Cucsa.001390 Cucsa.241240 Cucsa.016440 Cucsa.385540 Cucsa.271370 Cucsa.198560 Cucsa.033720 Cucsa.105810 Cucsa.048600 Cucsa.152640 Cucsa.205320 Cucsa.054090 Cucsa.045460 Cucsa.349580 Cucsa.271310 Cucsa.312740 Cucsa.308250 Cucsa.381760 Cucsa.181720 Cucsa.078410 Cucsa.200020 Cucsa.334580 Cucsa.281030
Cucsa.239620 Cucsa.338060 Cucsa.142820 Cucsa.112530 Cucsa.047720.1 Cucsa.126950 Cucsa.256340 Cucsa.112520 Cucsa.095680 Cucsa.343230 Cucsa.026920 Cucsa.099360 Cucsa.334140 Cucsa.122280 Cucsa.307190 Cucsa.338620 Cucsa.362450 Cucsa.141540 Cucsa.108490 Cucsa.129550 Cucsa.342900 Cucsa.062320 Cucsa.395990 Cucsa.254800 Cucsa.003840
Cucsa.256480 Cucsa.313000 Cucsa.198770 Cucsa.362130 Cucsa.169120 Cucsa.091670 Cucsa.178510 Cucsa.245530 Cucsa.121730 Cucsa.168370 Cucsa.136230 Cucsa.078560 Cucsa.146930 Cucsa.368520 Cucsa.172960 Cucsa.043640 Cucsa.045400 Cucsa.017060 Cucsa.185310 Cucsa.263420 Cucsa.139410 Cucsa.079830 Cucsa.209130 Cucsa.263180 Cucsa.126670
Cucsa.363390 Cucsa.043720 Cucsa.189580 Cucsa.193380 Cucsa.177380 Cucsa.130020 Cucsa.157170 Cucsa.044620 Cucsa.069730 Cucsa.065550 Cucsa.334290 Cucsa.266020 Cucsa.390860 Cucsa.124500 Cucsa.170100 Cucsa.170660 Cucsa.016510 Cucsa.291570 Cucsa.326130 Cucsa.102140 Cucsa.397900 Cucsa.112990 Cucsa.184650 Cucsa.195750 Cucsa.284430
Cucsa.251500 Cucsa.083580 Cucsa.089570 Cucsa.319430 Cucsa.108450 Cucsa.374360 Cucsa.175890 Cucsa.132590 Cucsa.180690 Cucsa.078900 Cucsa.271570 Cucsa.173610 Cucsa.260360 Cucsa.106400 Cucsa.124730 Cucsa.005410 Cucsa.103540 Cucsa.213250 Cucsa.140340 Cucsa.340610 Cucsa.078840 Cucsa.271460 Cucsa.044580 Cucsa.160020 Cucsa.321660
Cucsa.146990 Cucsa.095970 Cucsa.056310 Cucsa.252580 Cucsa.244190 Cucsa.267090 Cucsa.223450 Cucsa.388360 Cucsa.087810 Cucsa.162450 Cucsa.300670 Cucsa.103240 Cucsa.166240 Cucsa.353100 Cucsa.130230 Cucsa.240390 Cucsa.019640 Cucsa.046640 Cucsa.090290 Cucsa.165380 Cucsa.364890 Cucsa.321000 Cucsa.218810 Cucsa.133320 Cucsa.257910
Cucsa.050970 Cucsa.049020 Cucsa.179030 Cucsa.108640 Cucsa.259480 Cucsa.259460 Cucsa.197830 Cucsa.337550 Cucsa.120190 Cucsa.043580 Cucsa.198480 Cucsa.312700 Cucsa.398230 Cucsa.078540 Cucsa.395460 Cucsa.142130 Cucsa.196670 Cucsa.312380 Cucsa.123050 Cucsa.219910 Cucsa.339600 Cucsa.139340 Cucsa.157070 Cucsa.213020 Cucsa.266140
Cucsa.120170 Cucsa.090150 Cucsa.104170 Cucsa.362950 Cucsa.074390 Cucsa.012160 Cucsa.312880 Cucsa.078190 Cucsa.159800 Cucsa.113130 Cucsa.342580 Cucsa.255540 Cucsa.322250 Cucsa.149450 Cucsa.005230 Cucsa.119450 Cucsa.318900 Cucsa.047460 Cucsa.106750 Cucsa.065920 Cucsa.142900 Cucsa.352920 Cucsa.332570 Cucsa.050500 Cucsa.341590
Cucsa.192720 Cucsa.051270 Cucsa.277160 Cucsa.106720 Cucsa.379610 Cucsa.094610 Cucsa.359630 Cucsa.321850 Cucsa.391100 Cucsa.136770 Cucsa.271110 Cucsa.058940 Cucsa.223020 Cucsa.362940 Cucsa.379810 Cucsa.184620 Cucsa.062940 Cucsa.126820 Cucsa.349510 Cucsa.259010 Cucsa.285620 Cucsa.385000 Cucsa.378760 Cucsa.282130 Cucsa.103090
Cucsa.011170 Cucsa.337510 Cucsa.077580 Cucsa.349390 Cucsa.256430 Cucsa.348900 Cucsa.090900 Cucsa.094420 Cucsa.027750 Cucsa.385190 Cucsa.195210 Cucsa.302270 Cucsa.005440 Cucsa.060080 Cucsa.309330 Cucsa.149490 Cucsa.111430 Cucsa.352890 Cucsa.092350 Cucsa.351000 Cucsa.043850 Cucsa.285720 Cucsa.121650 Cucsa.256640 Cucsa.202270
Cucsa.005150 Cucsa.247810 Cucsa.132650 Cucsa.151710 Cucsa.133200 Cucsa.291910 Cucsa.197930 Cucsa.259390 Cucsa.311380 Cucsa.258240 Cucsa.097870 Cucsa.005280 Cucsa.395310 Cucsa.193860 Cucsa.126250 Cucsa.328170 Cucsa.375430 Cucsa.321080 Cucsa.363370 Cucsa.017310 Cucsa.340300 Cucsa.097500 Cucsa.053330 Cucsa.338050 Cucsa.185550
Cucsa.021400 Cucsa.343180 Cucsa.122750 Cucsa.218800 Cucsa.285870 Cucsa.302970 Cucsa.103040 Cucsa.313210 Cucsa.236060 Cucsa.113270 Cucsa.332580 Cucsa.257970 Cucsa.284980 Cucsa.040120 Cucsa.302540 Cucsa.096580 Cucsa.373440.1 Cucsa.083100 Cucsa.200330 Cucsa.077240 Cucsa.181950 Cucsa.041920 Cucsa.341280 Cucsa.165520 Cucsa.359290
Cucsa.169840 Cucsa.158830 Cucsa.157510 Cucsa.360010 Cucsa.197310 Cucsa.256980 Cucsa.251550 Cucsa.194180 Cucsa.397330 Cucsa.065540 Cucsa.034770 Cucsa.242580 Cucsa.340050 Cucsa.112510 Cucsa.060660 Cucsa.198340 Cucsa.075720 Cucsa.316090 Cucsa.176520 Cucsa.289070 Cucsa.059080 Cucsa.365610 Cucsa.352830 Cucsa.152100 Cucsa.164670
Cucsa.012940 Cucsa.153470 Cucsa.358960 Cucsa.338420 Cucsa.141890 Cucsa.263450 Cucsa.020140 Cucsa.302350 Cucsa.353050 Cucsa.107100 Cucsa.053900 Cucsa.304280 Cucsa.258140 Cucsa.181000 Cucsa.130740 Cucsa.374310 Cucsa.307770 Cucsa.363910 Cucsa.130630 Cucsa.348720 Cucsa.319610 Cucsa.161810 Cucsa.086080 Cucsa.175710 Cucsa.205260
Cucsa.086740 Cucsa.340880 Cucsa.146980 Cucsa.340360 Cucsa.343160 Cucsa.032920 Cucsa.160480 Cucsa.100350 Cucsa.228740 Cucsa.114730 Cucsa.168250 Cucsa.359920 Cucsa.271090 Cucsa.257880 Cucsa.083070 Cucsa.292590 Cucsa.127570 Cucsa.345880 Cucsa.357310 Cucsa.122830 Cucsa.053580 Cucsa.323130 Cucsa.311470 Cucsa.251110 Cucsa.135290
Cucsa.057700 Cucsa.193350 Cucsa.158260 Cucsa.242690 Cucsa.213800 Cucsa.065740 Cucsa.280880 Cucsa.275510 Cucsa.340960 Cucsa.313160 Cucsa.044720 Cucsa.098030 Cucsa.254180 Cucsa.331980 Cucsa.239630 Cucsa.366490 Cucsa.033730 Cucsa.151680 Cucsa.147780 Cucsa.366550 Cucsa.045020 Cucsa.266190 Cucsa.032080 Cucsa.286220 Cucsa.393930
Cucsa.357350 Cucsa.362700 Cucsa.271770 Cucsa.252060 Cucsa.280700 Cucsa.151700 Cucsa.157160 Cucsa.292810 Cucsa.180150 Cucsa.341420 Cucsa.249980 Cucsa.095670 Cucsa.377810 Cucsa.353130 Cucsa.184510 Cucsa.137430 Cucsa.313430 Cucsa.031390 Cucsa.167410 Cucsa.283530 Cucsa.275710 Cucsa.212580 Cucsa.160520 Cucsa.311860 Cucsa.236540
Cucsa.158700 Cucsa.249630 Cucsa.282000 Cucsa.098360 Cucsa.078500 Cucsa.273700 Cucsa.117370 Cucsa.253090 Cucsa.002300 Cucsa.332270 Cucsa.339570 Cucsa.300680 Cucsa.288640 Cucsa.059890 Cucsa.352180 Cucsa.193130 Cucsa.196950 Cucsa.128340 Cucsa.308570 Cucsa.148250 Cucsa.135090 Cucsa.089550 Cucsa.050880 Cucsa.338010 Cucsa.139640
Cucsa.201920 Cucsa.098800 Cucsa.105340 Cucsa.084830 Cucsa.193090 Cucsa.104590 Cucsa.177310 Cucsa.160090 Cucsa.248850 Cucsa.058740 Cucsa.127340 Cucsa.197230 Cucsa.353760 Cucsa.163320 Cucsa.075620 Cucsa.316160 Cucsa.312500 Cucsa.047880 Cucsa.185830 Cucsa.375310 Cucsa.112930 Cucsa.094520 Cucsa.101490 Cucsa.038050 Cucsa.166910
Cucsa.118910 Cucsa.338740 Cucsa.383860 Cucsa.025320 Cucsa.125490 Cucsa.265590 Cucsa.112210 Cucsa.208330 Cucsa.053390 Cucsa.065420 Cucsa.379730 Cucsa.130530 Cucsa.341790 Cucsa.098110 Cucsa.232090 Cucsa.056090 Cucsa.119150 Cucsa.386130 Cucsa.232190 Cucsa.132820 Cucsa.038890 Cucsa.349280 Cucsa.307400 Cucsa.104790 Cucsa.332450
Cucsa.364110 Cucsa.291810 Cucsa.163560 Cucsa.095530 Cucsa.100520 Cucsa.144250 Cucsa.046220 Cucsa.193180 Cucsa.310370 Cucsa.365210 Cucsa.285030 Cucsa.251900 Cucsa.070840 Cucsa.392060 Cucsa.322490 Cucsa.312830 Cucsa.160460 Cucsa.312170 Cucsa.239230 Cucsa.236550 Cucsa.158900 Cucsa.250360 Cucsa.040650 Cucsa.119710 Cucsa.307210
Cucsa.348570 Cucsa.197150 Cucsa.247290 Cucsa.120420 Cucsa.074830 Cucsa.185100 Cucsa.027350 Cucsa.260950 Cucsa.079880 Cucsa.322230 Cucsa.339560 Cucsa.079560 Cucsa.032800 Cucsa.322500 Cucsa.306860 Cucsa.300640 Cucsa.219880 Cucsa.246950 Cucsa.185330 Cucsa.166150 Cucsa.363950 Cucsa.219280 Cucsa.352190 Cucsa.391930 Cucsa.045410
Cucsa.176700 Cucsa.369490 Cucsa.182210 Cucsa.163550 Cucsa.200210 Cucsa.185300 Cucsa.105460 Cucsa.280260 Cucsa.050100 Cucsa.219630 Cucsa.072890 Cucsa.140330 Cucsa.194240 Cucsa.320620 Cucsa.248820 Cucsa.156260 Cucsa.282020 Cucsa.300510 Cucsa.058310 Cucsa.359200 Cucsa.310190 Cucsa.098090 Cucsa.161280 Cucsa.125070 Cucsa.042690
Cucsa.161680 Cucsa.067560 Cucsa.076300 Cucsa.314050 Cucsa.011990 Cucsa.257660 Cucsa.291720 Cucsa.141980 Cucsa.277760 Cucsa.252940 Cucsa.365720 Cucsa.242240 Cucsa.090620 Cucsa.272430 Cucsa.317630 Cucsa.078720 Cucsa.021690 Cucsa.143420 Cucsa.281830 Cucsa.306640 Cucsa.345920 Cucsa.176250 Cucsa.086100 Cucsa.312970 Cucsa.379760
Cucsa.257570 Cucsa.147690 Cucsa.094840 Cucsa.011060 Cucsa.103760 Cucsa.341700 Cucsa.348600 Cucsa.129560 Cucsa.099880 Cucsa.168300 Cucsa.042430 Cucsa.094240 Cucsa.112370 Cucsa.194800 Cucsa.122000 Cucsa.085890 Cucsa.334230 Cucsa.248410 Cucsa.327710 Cucsa.186180 Cucsa.091190 Cucsa.378630 Cucsa.083990 Cucsa.106100 Cucsa.357870
Cucsa.254350 Cucsa.165850 Cucsa.060550 Cucsa.031330 Cucsa.167530 Cucsa.260250 Cucsa.238460 Cucsa.095550 Cucsa.274760 Cucsa.342130 Cucsa.069410 Cucsa.291700 Cucsa.311320 Cucsa.394580 Cucsa.228410 Cucsa.172230 Cucsa.302460 Cucsa.128510 Cucsa.096250 Cucsa.092100 Cucsa.062730 Cucsa.327760 Cucsa.057750
